Pathway: Cysteine and methionine metabolism - Thermatribacter velox
KEGG pathway tvx00270
Organism: Thermatribacter velox (Prokaryotes > Bacteria > Atribacterota > Thermatribacter)
Projected from a reference pathway through KEGG orthologs, so not all of it need apply to this organism.
Only part of this genome's gene assignments is listed here.
Class: Metabolism > Amino acid metabolism

Cysteine and methionine are sulfur-containing amino acids. Cysteine is synthesized from serine through different pathways in different organism groups. In bacteria and plants, cysteine is converted from serine (via acetylserine) by transfer of hydrogen sulfide. In animals, methionine-derived homocysteine is used as sulfur source and its condensation product with serine (cystathionine) is converted to cysteine. Cysteine is metabolized to pyruvate in multiple routes. Methionine is an essential amino acid, which animals cannot synthesize. In bacteria and plants, methionine is synthesized from aspartate. S-Adenosylmethionine (SAM), synthesized from methionine and ATP, is a methyl group donor in many important transfer reactions including DNA methylation for regulation of gene expression. SAM may also be used to regenerate methionine in the methionine salvage pathway.

## Methionine degradation (module M00035, partly present)
1. L-Methionine => S-Adenosyl-L-methionine. Orthophosphate + Diphosphate + S-Adenosyl-L-methionine <=> ATP + L-Methionine + H2O (R00177, EC 2.5.1.6). Catalysed by S-adenosylmethionine synthetase: metK (QBE54_04150).
2. S-Adenosyl-L-methionine => S-Adenosyl-L-homocysteine. Reaction R04858.
3. S-Adenosyl-L-homocysteine => L-Homocysteine. S-Adenosyl-L-homocysteine + H2O <=> Adenosine + L-Homocysteine (R00192, EC 3.13.2.1). Catalysed by adenosylhomocysteinase: ahcY (QBE54_04155).
4. L-Serine + L-Homocysteine => L-Cystathionine. Reaction R01290.

## Further reactions
  S-Adenosyl-L-methionine => S-Adenosylmethioninamine. S-Adenosyl-L-methionine + H+ <=> S-Adenosylmethioninamine + CO2 (R00178, EC 4.1.1.50). Catalysed by S-adenosylmethionine decarboxylase: speD (QBE54_03290), speD (QBE54_11145).
  S-Adenosylmethioninamine => 5'-Methylthioadenosine. S-Adenosylmethioninamine + Putrescine <=> 5'-Methylthioadenosine + Spermidine (R01920, EC 2.5.1.16). Catalysed by spermidine synthase: speE (QBE54_11140).
  5'-Methylthioadenosine => S-Methyl-5-thio-D-ribose 1-phosphate. 5'-Methylthioadenosine + Orthophosphate <=> Adenine + S-Methyl-5-thio-D-ribose 1-phosphate (R01402, EC 2.4.2.28). Catalysed by purine-nucleoside/S-methyl-5'-thioadenosine phosphorylase / adenosine deaminase: pgeF (QBE54_11150).
  S-Methyl-5-thio-D-ribose 1-phosphate <=> S-Methyl-5-thio-D-ribulose 1-phosphate (R04420, EC 5.3.1.23). Catalysed by methylthioribose-1-phosphate isomerase: mtnA (QBE54_05500).
  4-Phospho-L-aspartate => L-Aspartate 4-semialdehyde. L-Aspartate 4-semialdehyde + Orthophosphate + NADP+ <=> 4-Phospho-L-aspartate + NADPH + H+ (R02291, EC 1.2.1.11). Catalysed by aspartate-semialdehyde dehydrogenase: QBE54_05975.
  L-Homoserine => O-Phospho-L-homoserine. ATP + L-Homoserine <=> ADP + O-Phospho-L-homoserine (R01771, EC 2.7.1.39). Catalysed by homoserine kinase: thrB (QBE54_05965).
  O-Acetyl-L-serine + Hydrogen sulfide => L-Cysteine. O-Acetyl-L-serine + Hydrogen sulfide <=> L-Cysteine + Acetate (R00897, EC 2.5.1.47). Catalysed by cysteine synthase: cysK (QBE54_00530).
  2-Oxobutanoate <=> (S)-2-Aminobutanoate. (S)-2-Aminobutanoate + 2-Oxoglutarate <=> 2-Oxobutanoate + L-Glutamate (R10991, EC 2.6.1.42). Catalysed by branched-chain amino acid aminotransferase: ilvE (QBE54_08615).
  O-Phospho-L-serine <=> 3-Phosphonooxypyruvate. O-Phospho-L-serine + 2-Oxoglutarate <=> 3-Phosphonooxypyruvate + L-Glutamate (R04173, EC 2.6.1.52). Catalysed by phosphoserine aminotransferase: serC (QBE54_04725).
  O-Phospho-L-serine => L-Cysteine. O-Phospho-L-serine + Hydrogen sulfide <=> L-Cysteine + Orthophosphate (R07274, EC 2.5.1.47). Catalysed by cysteine synthase: cysK.

## Modules complete in this genome
  Cysteine biosynthesis, serine => cysteine (M00021)
